Cell adhesion molecules - Sturnus vulgaris (common starling)
KEGG pathway svg04514
Organism: Sturnus vulgaris (common starling) (Eukaryotes > Animals > Birds > Passeriformes)
Derived from the reference map by orthology, which does not show that the pathway is active here.
Class: Environmental Information Processing > Signaling molecules and interaction

Cell adhesion molecules (CAMs) are (glyco)proteins expressed on the cell surface and play a critical role in a wide array of biologic processes that include hemostasis, the immune response, inflammation, embryogenesis, and development of neuronal tissue. There are four main groups: the integrin family, the immunoglobulin superfamily, selectins, and cadherins. Membrane proteins that mediate immune cell–cell interactions fall into different categories, namely those involved in antigen recognition, costimulation and cellular adhesion. Furthermore cell-cell adhesions are important for brain morphology and highly coordinated brain functions such as memory and learning. During early development of the nervous system, neurons elongate their axons towards their targets and establish and maintain synapses through formation of cell-cell adhesions. Cell-cell adhesions also underpin axon-axon contacts and link neurons with supporting schwann cells and oligodendrocytes.

Interactions and regulation (reference wiring, genes placed by orthology):
* Key: -> activation, -| inhibition, => induced expression, =| repressed expression, --- binding, -+- dissociation, ..> indirect effect, -/- lost interaction, ... state change.
* CD58 -> CD2
* CLDN12 group (CLDN12, CLDN16, CLDN1, CLDN25, CLDN2, CLDN20, CLDN5, CLDN11, CLDN18, CLDN23, CLDN22, CLDN14, CLDN10, CLDN19, CLDN34, 106849593 [CLDN], 106856250 [CLDN], 106856251 [CLDN], 106856278 [CLDN], 106856368 [CLDN]) --- CLDN12 group
* OCLN --- OCLN
* F11R --- F11R; ITGB2
* NECTIN3 --- NECTIN1
* CD80 -> CD28; CTLA4; 106854007 [PDL1]
* CD86 -> CD28; CTLA4
* ICOSLG -> ICOS; CD28; CTLA4
* VSIR -> IGSF11
* 106854007 [PDL1] -> CD80
* 106864610 [MHC1]/106864696 [MHC1]/106864697 [MHC1] -> CD8B
* F11R --- JAM2; JAM3
* JAM3 --- JAM2; JAM3
* JAM2 --- JAM2; JAM3
* ESAM --- ESAM
* CDH5 --- CDH5
* JAM3 --- ITGB2
* CDH2 -> CDH2
* L1CAM --- NCAM1/NCAM2; L1CAM
* NCAM1/NCAM2 --- NCAM1/NCAM2
* CADM1 --- CADM1
* NEGR1 --- NEGR1
* NFASC --- the complex of CNTNAP1 + CNTN1
* CNTN2 --- the complex of CNTNAP2 + CNTN2
* NECTIN1 -> NECTIN1
* CDH1 -> CDH1
* 106863901 [MHC2]/106864545 [MHC2] -> CD4
* 106854007 [PDL1] -> PDCD1
* CD40 --- CD40LG
* PECAM1 --- PECAM1
* XG/CD99L2 --- XG/CD99L2
* the complex of ITGA9 + ITGB1 -> VCAM1
* VCAM1 --- ITGA4
* JAM2 --- the complex of ITGB1 + ITGA4
* the complex of ITGB1 + ITGA4 -> VCAM1
* LRRC4C -> NTNG1
* LRRC4 -> NTNG2
* LRRC4B -> PTPRF
* MPZ --- MPZ
* CDH1 --- CDH1
* CDH2 --- CDH2
* PDCD1LG2 -> PDCD1
* CD40LG -> CD40
* CD28 -> CD80
* CD58 --- CD2
* JAM3 --- ITGB2
* 106852223 [SELP] --- SELPLG
* SELPLG -> 106852223 [SELP]; SELE
* SELE --- GLG1
* MADCAM1 --- ITGA4
* RASGRP2/NRXN3/NRXN1 -> NLGN4X/NLGN3/NLGN1
* PTPRS --- SLITRK1 group (SLITRK1, SLITRK2, SLITRK4, SLITRK5, SLITRK6)
* PTPRD --- SLITRK3
* PECAM1 -> PECAM1
* CNTN1 -> NRCAM
* NCAM1/NCAM2 -> NCAM1/NCAM2
* CADM3 --- CADM3
* PTPRM --- PTPRM
* NFASC --- the complex of CNTNAP1 + CNTN1
* 106852109 [CDH3] --- 106852109 [CDH3]
* L1CAM -> L1CAM
* CNTN2 --- CNTN2; L1CAM
* CNTN2 --- the complex of CNTNAP2 + CNTN2
* CDH4 -> CDH4
* CDH15 --- CDH15

Genes:
* CD58 (106860838): uncharacterized protein LOC106860838 isoform X1 [K06492]
* CD2 (106857019): T-cell surface antigen CD2 [K06449]
* VSIR (106857311): platelet receptor Gi24 [K23268]
* IGSF11 (106861697): LOW QUALITY PROTEIN: immunoglobulin superfamily member 11 [K06791]
* CD80 (106857016): T-lymphocyte activation antigen CD80 [K05412]
* 106854007: programmed cell death 1 ligand 1-like isoform X1 [K06745]
* CD28 (106855553): T-cell-specific surface glycoprotein CD28 [K06470]
* CD86 (106857823): T-lymphocyte activation antigen CD86 [K05413]
* CTLA4 (106855552): cytotoxic T-lymphocyte protein 4 [K06538]
* ICOSLG (106853529): ICOS ligand [K06710]
* ICOS (106855551): inducible T-cell costimulator-like [K06713]
* 106863901: class II histocompatibility antigen, B-L beta chain-like [K06752]
* 106864545: LOW QUALITY PROTEIN: class II histocompatibility antigen, B-L beta chain-like [K06752]
* CD4 (106857890): T-cell surface glycoprotein CD4 isoform X1 [K06454]
* 106864610: LOW QUALITY PROTEIN: class I histocompatibility antigen, F10 alpha chain-like [K06751]
* 106864696: class I histocompatibility antigen, F10 alpha chain-like [K06751]
* 106864697: class I histocompatibility antigen, F10 alpha chain-like [K06751]
* CD8B (106853168): T-cell surface glycoprotein CD8 beta chain [K06459]
* PDCD1LG2 (106853735): programmed cell death 1 ligand 2 isoform X1 [K06708]
* CD276 (106861078): CD276 antigen isoform X1 [K06746]
* VTCN1 (106860844): LOW QUALITY PROTEIN: V-set domain-containing T-cell activation inhibitor 1-like [K06747]
* PDCD1 (106850412): programmed cell death protein 1 [K06744]
* CD40 (106860881): tumor necrosis factor receptor superfamily member 5 [K03160]
* CD40LG (106858386): CD40 ligand [K03161]
* ALCAM (106861370): CD166 antigen [K06547]
* ITGB2 (106862600): integrin beta-2 [K06464]
* PTPRC (106858813): receptor-type tyrosine-protein phosphatase C [K06478; EC 3.1.3.48]
* SIGLEC1 (106861240): sialoadhesin [K06548]
* NECTIN3 (106856587): nectin-3 [K06592]
* CLDN12 (106852803): claudin-12 [K06087]
* CLDN16 (106862521): claudin-16 [K06087]
* CLDN1 (106862527): claudin-1 [K06087]
* CLDN25 (106858146): putative claudin-25 [K06087]
* CLDN2 (106853779): claudin-2 [K06087]
* CLDN20 (106859045): claudin-20 [K06087]
* CLDN5 (106864847): claudin-5 [K06087]
* CLDN11 (106859633): claudin-11 [K06087]
* 106849593: claudin-19-like isoform X1 [K06087]
* CLDN18 (106849718): claudin-18 isoform X1 [K06087]
* CLDN23 (106860423): claudin-23 [K06087]
* CLDN22 (106855644): claudin-22-like [K06087]
* CLDN14 (106855732): claudin-14 [K06087]
* CLDN10 (106856185): claudin-10 isoform X1 [K06087]
* 106856250: claudin-4-like [K06087]
* 106856251: claudin-4-like [K06087]
* 106856278: claudin-3-like [K06087]
* 106856368: claudin-16-like [K06087]
* CLDN19 (106856379): claudin-19 [K06087]
* CLDN34 (106856813): claudin-34 [K06087]
* OCLN (106857034): occludin [K06088]
* F11R (106863870): junctional adhesion molecule A [K06089]
* JAM2 (106859391): junctional adhesion molecule B [K06735]
* JAM3 (106857484): junctional adhesion molecule C [K06785]
* ESAM (106860771): endothelial cell-selective adhesion molecule [K06787]
* CDH5 (106860188): cadherin-5 [K06533]
* PECAM1 (106856962): platelet endothelial cell adhesion molecule isoform X1 [K06471]
* XG (106862844): glycoprotein Xg [K06520]
* CD99L2 (106856303): CD99 antigen-like protein 2 [K06520]
* SELPLG (106852322): P-selectin glycoprotein ligand 1 [K06544]
* 106852223: P-selectin-like [K06496]
* ITGA4 (106855543): integrin alpha-4 [K06483]
* ITGB1 (106855573): integrin beta-1 [K05719]
* ITGA9 (106853670): integrin alpha-9 [K06585]
* VCAM1 (106858415): vascular cell adhesion protein 1 [K06527]
* MADCAM1 (106857071): mucosal addressin cell adhesion molecule 1 [K06779]
* CD34 (106850973): hematopoietic progenitor cell antigen CD34 [K06474]
* GLG1 (106855827): Golgi apparatus protein 1 [K06816]
* SELE (106852209): E-selectin [K06494]
* NECTIN1 (106863282): nectin-1-like [K06081]
* CDH2 (106851954): cadherin-2 [K06736]
* NCAM1 (106858126): neural cell adhesion molecule 1 [K06491]
* NCAM2 (106857495): neural cell adhesion molecule 2 [K06491]
* L1CAM (106863827): neural cell adhesion molecule L1 [K06550]
* CADM1 (106858133): cell adhesion molecule 1 [K06781]
* NEGR1 (106862556): neuronal growth regulator 1 [K06775]
* NTNG1 (106858587): netrin-G1 [K07522]
* LRRC4C (106851562): leucine-rich repeat-containing protein 4C [K07523]
* NTNG2 (106851408): netrin-G2 [K16359]
* LRRC4 (106861996): leucine-rich repeat-containing protein 4 [K16351]
* PTPRF (106850643): receptor-type tyrosine-protein phosphatase F isoform X1 [K05695; EC 3.1.3.48]
* LRRC4B (106864318): leucine-rich repeat-containing protein 4B [K16360]
* SDC1 (106865081): syndecan-1 [K06257]
* SDC2 (106855270): syndecan-2 [K16336]
* SDC3 (106859982): syndecan-3 [K16337]
* SDC4 (106857752): syndecan-4 isoform X1 [K16338]
* ITGAV (106855922): integrin alpha-V [K06487]
* ITGB8 (106864738): integrin beta-8 [K06591]
* ITGA8 (106852788): integrin alpha-8 [K06584]
* RASGRP2 (106863843): neurexin-2-like [K07377]
* NRXN3 (106849307): neurexin 3 isoform X1 [K07377]
* NRXN1 (106857274): neurexin-1-beta [K07377]
* NLGN4X (106858071): neuroligin-4, X-linked isoform X1 [K07378]
* NLGN3 (106853753): neuroligin-3 isoform X1 [K07378]
* NLGN1 (106850299): neuroligin-1 isoform X1 [K07378]
* PTPRS (106859678): receptor-type tyrosine-protein phosphatase S [K06778; EC 3.1.3.48]
* SLITRK1 (106850008): SLIT and NTRK-like protein 1 [K25832]
* SLITRK2 (106862087): SLIT and NTRK-like protein 2 [K25833]
* SLITRK4 (106862088): SLIT and NTRK-like protein 4 [K25835]
* SLITRK5 (106855719): SLIT and NTRK-like protein 5 [K25836]
* SLITRK6 (106855720): SLIT and NTRK-like protein 6 [K25837]
* PTPRD (106852575): receptor-type tyrosine-protein phosphatase delta [K06777; EC 3.1.3.48]
* SLITRK3 (106858076): SLIT and NTRK-like protein 3 [K25834]
* CADM3 (106861092): cell adhesion molecule 3 [K06780]
* NRCAM (106850094): neuronal cell adhesion molecule isoform X1 [K06756]
* CNTN1 (106850093): contactin-1 [K06759]
* PTPRM (106850136): receptor-type tyrosine-protein phosphatase mu isoform X1 [K05693; EC 3.1.3.48]
* CNTN2 (106850946): contactin-2 [K06760]
* NFASC (106850912): neurofascin [K06757]
* CNTNAP1 (106858622): contactin-associated protein 1 [K07379]
* CNTNAP2 (106860686): contactin-associated protein-like 2 [K07380]
* MPZ (106862338): myelin protein P0 [K06770]
* CDH1 (106861285): cadherin-1 [K05689]
* VCAN (106859348): versican core protein isoform X1 [K06793]
* ITGA6 (106855475): integrin alpha-6 isoform X1 [K06485]
* 106852109: B-cadherin-like [K06796]
* CDH4 (106851692): cadherin-4 [K06797]
* CDH15 (106852027): cadherin-15 [K06809]
* NEO1 (106861053): neogenin [K06766]

Related pathways:
* Adherens junction; Tight junction
